Organism: Antarcticibacterium arcticum. Proteins placed by automatic annotation (unreviewed entries).

Sub-pathway: (S)-tetrahydrodipicolinate from L-aspartate
Step 1 of 4: aspartate kinase (EC 2.7.2.4). Genes: FK178_03915 (A0A5B8YMB6), FK178_13565 (A0A5B8YN23)
  L-aspartate + ATP = 4-phospho-L-aspartate + ADP [RHEA:23776]
Step 2 of 4: aspartate-semialdehyde dehydrogenase (EC 1.2.1.11). Genes: asd (FK178_12055, A0A5B8YKJ1)
  L-aspartate 4-semialdehyde + phosphate + NADP(+) = 4-phospho-L-aspartate + NADPH + H(+) [RHEA:24284]
Step 3 of 4: 4-hydroxy-tetrahydrodipicolinate synthase (EC 4.3.3.7). Genes: dapA (FK178_01010, A0A5B8YJ13)
  L-aspartate 4-semialdehyde + pyruvate = (2S,4S)-4-hydroxy-2,3,4,5-tetrahydrodipicolinate + H2O + H(+) [RHEA:34171]
Step 4 of 4: 4-hydroxy-tetrahydrodipicolinate reductase (EC 1.17.1.8). Genes: dapB (FK178_06540, A0A5B8YKR2)
  (S)-2,3,4,5-tetrahydrodipicolinate + NADP(+) + H2O = (2S,4S)-4-hydroxy-2,3,4,5-tetrahydrodipicolinate + NADPH + H(+) [RHEA:35331]
  (S)-2,3,4,5-tetrahydrodipicolinate + NAD(+) + H2O = (2S,4S)-4-hydroxy-2,3,4,5-tetrahydrodipicolinate + NADH + H(+) [RHEA:35323]

Sub-pathway: DL-2,6-diaminopimelate from LL-2,6-diaminopimelate
Step 1 of 1: diaminopimelate epimerase (EC 5.1.1.7). Genes: dapF (FK178_00905, A0A5B8YIZ4)
  (2S,6S)-2,6-diaminopimelate = meso-2,6-diaminopimelate [RHEA:15393]

Sub-pathway: L-lysine from DL-2,6-diaminopimelate
Step 1 of 1: diaminopimelate decarboxylase (EC 4.1.1.20). Genes: lysA (FK178_01210, A0A5B8YFS1)
  meso-2,6-diaminopimelate + H(+) = L-lysine + CO2 [RHEA:15101]

Pathway: L-lysine biosynthesis via DAP pathway (amino-acid biosynthesis) in Antarcticibacterium arcticum.
